Malonyl-CoA biosynthesis in Rugamonas fusca

Class: Lipid metabolism. Proteins placed by automatic annotation (unreviewed entries).

Sub-pathway: malonyl-CoA from acetyl-CoA
Step 1 of 1: biotin carboxylase (EC 6.3.4.14). Genes: accC (H3H36_19935, A0A7W2EKL9)
  N(6)-biotinyl-L-lysyl-[protein] + hydrogencarbonate + ATP = N(6)-carboxybiotinyl-L-lysyl-[protein] + ADP + phosphate + H(+) [RHEA:13501]
Step 1 of 1: acetyl-CoA carboxytransferase (EC 2.1.3.15). Genes: accA (H3H36_07420, A0A7W2EFU9), accD (H3H36_21255, A0A7W2EL24)
  N(6)-carboxybiotinyl-L-lysyl-[protein] + acetyl-CoA = N(6)-biotinyl-L-lysyl-[protein] + malonyl-CoA [RHEA:54728]
